Organism: Phyllostachys edulis
Source: MosobambooCyc enzyme list, placed on PMN pathways by enzyme name (computationally predicted pathway/genome database)

Reactions in order:
1. (+)-dihydrokaempferol + NADPH + dioxygen => (+)-taxifolin + NADP+ + H2O (EC 1.14.13.21)
   enzyme: flavonoid 3'-monooxygenase, encoded by PH02Gene10478, PH02Gene34272, PH02Gene40626, PH02Gene45501, PH02Gene31066, PH02Gene03042, PH02Gene03043, PH02Gene01224, PH02Gene01228, PH02Gene19826, PH02Gene19827, PH02Gene19828, PH02Gene19830, PH02Gene19833, PH02Gene19834, PH02Gene26227, PH02Gene35359, PH02Gene09811, PH02Gene33333, PH02Gene33336, PH02Gene15313, PH02Gene21148, PH02Gene20053, PH02Gene31082, PH02Gene36971, PH02Gene41827
2. (+)-taxifolin + dioxygen + NADPH + H+ => (+)-dihydromyricetin + NADP+ + H2O (EC 1.14.13)
   no enzyme is linked to this step in the database
3. (+)-dihydrokaempferol + 2 dioxygen + 2 NADPH + H+ => (+)-dihydromyricetin + 2 NADP+ + 2 H2O (EC 1.14.13.88)
   no enzyme is linked to this step in the database
4. (+)-dihydromyricetin + 2-oxoglutarate + dioxygen => myricetin + succinate + CO2 + H2O (EC 1.14.20.6)
   no enzyme is linked to this step in the database
   follows step 2
5. (+)-dihydrokaempferol + 2-oxoglutarate + dioxygen => kaempferol + succinate + CO2 + H2O + H+ (EC 1.14.11.23)
   enzyme: Flavonol synthase, encoded by PH02Gene00069, PH02Gene11182, PH02Gene12676, PH02Gene10279, PH02Gene02521, PH02Gene16806, PH02Gene23553, PH02Gene29083, PH02Gene11653, PH02Gene11655, PH02Gene11658
6. kaempferol + NADPH + H+ + dioxygen => quercetin + NADP+ + H2O (EC 1.14.13.21)
   no enzyme is linked to this step in the database
7. (+)-taxifolin + 2-oxoglutarate + dioxygen => quercetin + succinate + CO2 + H2O (EC 1.14.20.6)
   enzyme: Flavonol synthase, encoded by PH02Gene00069, PH02Gene11182, PH02Gene12676, PH02Gene10279, PH02Gene02521, PH02Gene16806, PH02Gene23553, PH02Gene29083, PH02Gene11653, PH02Gene11655, PH02Gene11658
   follows step 1

Genes (37): PH02Gene10478, PH02Gene34272, PH02Gene40626, PH02Gene45501, PH02Gene31066, PH02Gene03042, PH02Gene03043, PH02Gene01224, PH02Gene01228, PH02Gene19826, PH02Gene19827, PH02Gene19828, PH02Gene19830, PH02Gene19833, PH02Gene19834, PH02Gene26227, PH02Gene35359, PH02Gene09811, PH02Gene33333, PH02Gene33336, PH02Gene15313, PH02Gene21148, PH02Gene20053, PH02Gene31082, PH02Gene36971, PH02Gene41827, PH02Gene00069, PH02Gene11182, PH02Gene12676, PH02Gene10279, PH02Gene02521, PH02Gene16806, PH02Gene23553, PH02Gene29083, PH02Gene11653, PH02Gene11655, PH02Gene11658

The pathway described above is: flavonol biosynthesis

Identifier: PWY-3101
Pathway class: Flavonol Biosynthesis
Linked pathways: (+)-dihydrokaempferol -> syringetin biosynthesis -> flavonoid biosynthesis
Evidence in the reference record: experimental
References: PMID 20357139

Summary (from the reference record of this pathway):
3 major flavonoids have been described from leaves of greenhouse grown Arabidopsis (ecotype Ws): (1) kaempferol-3-O-gentiobioside-7-rhamnoside, (2) kampferol 3-O-β-D-glucopyranoside-7-O-α-L-rhamnopyranoside and (3) kaempferol 3-O-α-L-rhamnopyranoside-7-O-α-L-rhmnopyranoside. The exact sequence of reactions is not known; here, one of the possibilities is given [PMID 10514319]. In seeds, quercetin is the primary flavonol and kaempferol is the main flavonol in whole flowers, discussed in [PMID 9112784].
